Cell cycle organisation > mitosis and meiosis > meiotic recombination > meiotic crossover > class I interference-sensitive crossover pathway > accessory protein (BVF1)
Ananas comosus, MapMan bin assignment (PLAZA 5.0)

Identifier: 13.3.5.5.1.9
Parent bin: Cell cycle organisation > mitosis and meiosis > meiotic recombination > meiotic crossover > class I interference-sensitive crossover pathway

Genes assigned to this bin (1):
- Aco007308
